Organism: Marchantia polymorpha
Source: MapMan bin assignment (PLAZA 5.0)

Genes assigned to this bin (1):
- Mapoly0143s0029

MapMan bin: Cell cycle organisation > mitosis and meiosis > meiotic recombination > meiotic double strand break initiation > meiotic topoisomerase-VI complex > accessory component MIDGET
Identifier: 13.3.5.2.1.3
Parent bin: Cell cycle organisation > mitosis and meiosis > meiotic recombination > meiotic double strand break initiation > meiotic topoisomerase-VI complex
